EMBL GEMs Nocardiopsis gilva YIM 90087: Inorganic Ion Transport and Metabolism
Organism: Nocardiopsis gilva YIM 90087
36 reactions and 23 genes.
The model file names no subsystems; reactions are grouped by the subsystem or pathway that their identifiers have in BiGG, VMH, KEGG or MetaCyc, so a group may be only a fragment of its pathway.

reaction | equation | compartment | EC | gene rule | PMID
Chloride transport out via proton antiport (2:1) (periplasm) | H+ [cytosol] + 2 Chloride [periplasm] => 2 Chloride [cytosol] + H+ [periplasm] | several | - | - | -
Cobalt (Co+2) ABC transporter (periplasm) | ATP [cytosol] + Co2+ [cytosol] + H2O [cytosol] => ADP [cytosol] + H+ [cytosol] + Phosphate [cytosol] + Co2+ [periplasm] | several | - | WP_017616620.1 or WP_017618368.1 | -
Cobalt (Co+2) transport out via proton antiport (periplasm) | Co2+ [cytosol] + H+ [periplasm] => H+ [cytosol] + Co2+ [periplasm] | several | - | WP_017620444.1 or WP_033299695.1 | -
Cuprous Oxidase (Cu+1) | 4 Cu+ + 4 H+ + O2 => 4 Cu2+ + 2 H2O | periplasm | 1.16.3 | WP_017617910.1 or WP_017618280.1 | -
Copper (Cu+2) ABC transporter (periplasm) | ATP [cytosol] + Cu2+ [cytosol] + H2O [cytosol] => ADP [cytosol] + H+ [cytosol] + Phosphate [cytosol] + Cu2+ [periplasm] | several | 3.6.3.4 | WP_017618368.1 | -
Glycosyl transferase | Enterochelin + UDPglucose => H+ + UDP + Enterobactin monoglycosylated | cytosol | - | WP_017621658.1 or WP_083920133.1 | -
Glycosyl transferase | UDPglucose + Enterobactin monoglycosylated => H+ + UDP + Salmochelin-S4 | cytosol | - | WP_017621658.1 or WP_083920133.1 | -
FMNH2-dependent monooxygenase | Reduced FMN + Isethionic acid + O2 => FMN + Glycolaldehyde + H+ + H2O + Sulfite | cytosol | 1.14.14.5 | WP_026125537.1 | -
FMNH2-dependent monooxygenase (methanesulfonate) | Reduced FMN + Methanesulfonate + O2 => Formaldehyde + FMN + H+ + H2O + Sulfite | cytosol | 1.14.14.5 | WP_026125537.1 | -
FMNH2-dependent monooxygenase (ethanesulfonate) | Ethanesulfonate + Reduced FMN + O2 => Acetaldehyde + FMN + H+ + H2O + Sulfite | cytosol | - | WP_026125537.1 | -
FMNH2-dependent monooxygenase (butanesulfonate) | Butanesulfonate + Reduced FMN + O2 => Butanal + FMN + H+ + H2O + Sulfite | cytosol | 1.14.14.5 | WP_026125537.1 | -
FMNH2-dependent monooxygenase (sulfoacetate) | Reduced FMN + O2 + Sulfoacetate => FMN + Glyoxylate + H+ + H2O + Sulfite | cytosol | - | WP_026125537.1 | -
Iron (II) transport via ABC system (periplasm) | ATP [cytosol] + H2O [cytosol] + Fe2+ [periplasm] => ADP [cytosol] + Fe2+ [cytosol] + H+ [cytosol] + Phosphate [cytosol] | several | - | WP_026125795.1 | -
Iron (II) transport in via proton symport (periplasm) | Fe2+ [periplasm] + H+ [periplasm] => Fe2+ [cytosol] + H+ [cytosol] | several | - | WP_017618450.1 | -
Enterochelin transport (secretion periplasm) | Enterochelin [periplasm] + H+ [periplasm] => H+ [cytosol] + Enterochelin [extracellular space] | several | - | WP_026126319.1 | -
Ferroxidase | 4 Fe2+ + 4 H+ + O2 => 4 Fe3+ + 2 H2O | periplasm | 1.16.3.1 | WP_017617910.1 or WP_017618280.1 | -
Potassium transport out via proton antiport (periplasm) | Potassium [cytosol] + H+ [periplasm] => H+ [cytosol] + Potassium [periplasm] | several | - | WP_017616873.1 or WP_026125986.1 or WP_033300413.1 | -
Magnesium (Mg+2) ABC transporter (ubtake, periplasm) | ATP [cytosol] + H2O [cytosol] + Magnesium [periplasm] => ADP [cytosol] + H+ [cytosol] + Magnesium [cytosol] + Phosphate [cytosol] | several | 3.6.3.2 | WP_017616734.1 or WP_026126191.1 or WP_083919782.1 | -
Sodium proton antiporter (H:NA is 2) (periplasm) | Sodium [cytosol] + 2 H+ [periplasm] => 2 H+ [cytosol] + Sodium [periplasm] | several | - | WP_026125674.1 | -
Sodium transport out via proton antiport (cytoplasm to periplasm) | Sodium [cytosol] + H+ [periplasm] => H+ [cytosol] + Sodium [periplasm] | several | - | WP_017616873.1 or WP_026125986.1 | -
Ammonia reversible transport (periplasm) | Ammonium [periplasm] <=> Ammonium [cytosol] | several | - | none (spontaneous) | -
O2 transport via diffusion (periplasm) | O2 [periplasm] <=> O2 [cytosol] | several | - | none (spontaneous) | -
Phosphate reversible transport via symport (periplasm) | H+ [periplasm] + Phosphate [periplasm] <=> H+ [cytosol] + Phosphate [cytosol] | several | - | WP_017621295.1 | -
Salmochelin S4 transport secretion periplasm | H+ [periplasm] + Salmochelin-S4 [periplasm] => H+ [cytosol] + Salmochelin-S4 [extracellular space] | several | - | - | -
Sulfate transport in via proton symport (periplasm to cytoplasm) | H+ [periplasm] + Sulfate [periplasm] => H+ [cytosol] + Sulfate [cytosol] | several | - | - | -
Cadmium (Cd+2) ABC transporter (periplasm) | ATP [cytosol] + Cadmium [cytosol] + H2O [cytosol] => ADP [cytosol] + H+ [cytosol] + Phosphate [cytosol] + Cadmium [periplasm] | several | 3.6.3.46 | WP_017618368.1 | -
Cadmium (+2) transport in via permease (no H+) | Cadmium [periplasm] => Cadmium [cytosol] | several | - | - | -
Cadmium (Cd+2) transport out via proton antiport (periplasm) | Cadmium [cytosol] + H+ [periplasm] => H+ [cytosol] + Cadmium [periplasm] | several | - | WP_017620444.1 or WP_033299695.1 | -
Manganese (Mn+2) transport out via proton antiport (periplasm) | Mn2+ [cytosol] + H+ [periplasm] => H+ [cytosol] + Mn2+ [periplasm] | several | - | WP_017620444.1 or WP_033299695.1 | -
Manganese Mn2 transport via ABC system periplasm | ATP [cytosol] + H2O [cytosol] + Mn2+ [periplasm] => ADP [cytosol] + H+ [cytosol] + Mn2+ [cytosol] + Phosphate [cytosol] | several | 3.6.3.35 | WP_017619349.1 and WP_026125916.1 and WP_026126122.1 | -
Nickle (Ni+2) ABC transporter (periplasm) | ATP [cytosol] + H2O [cytosol] + Nickel [cytosol] => ADP [cytosol] + H+ [cytosol] + Phosphate [cytosol] + Nickel [periplasm] | several | 3.6.3.24 | WP_017618368.1 | -
Nickel (+2) transport in via permease (no H+) | Nickel [periplasm] => Nickel [cytosol] | several | - | - | -
Nickle (Ni+2) transport out via proton antiport (periplasm) | Nickel [cytosol] + H+ [periplasm] => H+ [cytosol] + Nickel [periplasm] | several | - | WP_017620444.1 or WP_033299695.1 | -
Zinc (Zn+2) ABC transporter, efflux (periplasm) | ATP [cytosol] + H2O [cytosol] + Zinc [cytosol] => ADP [cytosol] + H+ [cytosol] + Phosphate [cytosol] + Zinc [periplasm] | several | 3.6.3.5 | WP_017618368.1 | -
Zinc (Zn+2) transport via ABC system (periplasm) | ATP [cytosol] + H2O [cytosol] + Zinc [periplasm] => ADP [cytosol] + H+ [cytosol] + Phosphate [cytosol] + Zinc [cytosol] | several | 3.6.3.5 | WP_017619349.1 and WP_026125916.1 and WP_026126122.1 | -
Zinc (Zn+2) transport out via proton antiport (periplasm) | Zinc [cytosol] + H+ [periplasm] => H+ [cytosol] + Zinc [periplasm] | several | - | WP_017620444.1 or WP_033299695.1 | -